Polypeptide chain elongation in Staphylococcus argensis

Class: Protein biosynthesis. Proteins placed by automatic annotation (unreviewed entries).

Other members. Genes: efp (CD039_04685, A0A2K4FFM8)
